Peroxisome - Campylobacter rectus
KEGG pathway crx04146
Organism: Campylobacter rectus (Prokaryotes > Bacteria > Campylobacterota > Campylobacter)
Genes are placed on KEGG's reference pathway by orthology. The organism may not use every step.
Class: Cellular Processes > Transport and catabolism

Peroxisomes are essential organelles that play a key role in redox signalling and lipid homeostasis. They contribute to many crucial metabolic processes such as fatty acid oxidation, biosynthesis of ether lipids and free radical detoxification. The biogenesis of peroxisomes starts with the early peroxins PEX3, PEX16 and PEX19 and proceeds via several steps. The import of membrane proteins into peroxisomes needs PEX19 for recognition, targeting and insertion via docking at PEX3. Matrix proteins in the cytosol are recognized by peroxisomal targeting signals (PTS) and transported to the docking complex at the peroxisomal membrane. Peroxisomes' deficiencies lead to severe and often fatal inherited peroxisomal disorders (PD). PDs are usually classified in two groups. The first group is disorders of peroxisome biogenesis which include Zellweger syndrome, and the second group is single peroxisomal enzyme deficiencies.

Genes:
* CRECT_2246: long-chain-fatty-acid--CoA ligase/synthetase [K01897; EC 6.2.1.3]
* icd (CRECT_1218): isocitrate dehydrogenase, monomeric [K00031; EC 1.1.1.42]
* sodC (CRECT_1371): superoxide dismutase (Cu/Zn) [K04565; EC 1.15.1.1]
* sodB (CRECT_0146): superoxide dismutase (Fe) [K04564; EC 1.15.1.1]
